Organism: Duganella fentianensis. Proteins placed by automatic annotation (unreviewed entries).

Sub-pathway: D-alanine from L-alanine
Step 1 of 1: alanine racemase (EC 5.1.1.1). Genes: alr (GTP23_06085, A0A845HYM4)
  L-alanine = D-alanine [RHEA:20249]

Pathway: D-alanine biosynthesis (amino-acid biosynthesis) in Duganella fentianensis.
